A KEGG organism pathway
Organism: Daphnia pulicaria (Eukaryotes > Animals > other Arthropods > Crustaceans)
Derived from the reference map by orthology, which does not show that the pathway is active here.

Interactions and regulation (reference wiring, genes placed by orthology):
* Key: -> activation, -| inhibition, => induced expression, =| repressed expression, --- binding, -+- dissociation, ..> indirect effect, -/- lost interaction, ... state change.
* Col4a1 group (Col4a1, 124320224 [COL2A], 124328259 [COL4A], 124342918 [COL9A], 124325430 [COL9A]) -> mys/124348658 [ITGB1]
* LanB2 group (LanB2, LanB1, wb, LanA) -> mys/124348658 [ITGB1]
* Col4a1 group -> mys/124348658 [ITGB1]
* LanB2 group -> mys/124348658 [ITGB1]
* LanB2 group -> mys/124348658 [ITGB1]
* 124349256 [RELN] -> mys/124348658 [ITGB1]
* 124337573 [THBS2S] -> mys/124348658 [ITGB1]
* Col4a1 group -> mys/124348658 [ITGB1]
* Col4a1 group -> mys/124348658 [ITGB1]
* LanB2 group -> mys/124348658 [ITGB1]
* LanB2 group -> 124342671 [SV2]/124349525 [SV2]
* Col4a1 group -> mys/124348658 [ITGB1]
* Col4a1 group -> mys/124348658 [ITGB1]
* LanB2 group -> mys/124348658 [ITGB1]
* LanB2 group -> Dg
* LanB2 group -> mys/124348658 [ITGB1]

Genes:
* 124320224: collagen alpha-1(I) chain-like isoform X1 [K19719]
* Col4a1 (124328258): collagen alpha-2(IV) chain-like [K06237]
* 124328259: collagen alpha-1(IV) chain-like [K06237]
* 124342918: collagen alpha-1(XXII) chain-like isoform X1 [K08131]
* 124325430: collagen alpha-1(I) chain-like [K08131]
* wb (124350524): laminin subunit alpha-1-like isoform X1 [K05637]
* LanA (124312033): laminin subunit alpha-like [K06240]
* LanB1 (124337584): laminin subunit beta-1-like isoform X1 [K05636]
* LanB2 (124329327): laminin subunit gamma-1-like isoform X1 [K05635]
* 124349256: reelin-like [K06249; EC 3.4.21.-]
* 124337573: cartilage oligomeric matrix protein-like isoform X1 [K04659]
* mys (124314005): integrin beta-PS-like isoform X1 [K05719]
* 124348658: integrin beta-PS-like [K05719]
* 124342671: synaptic vesicle glycoprotein 2C-like isoform X1 [K06258]
* 124349525: synaptic vesicle glycoprotein 2A-like [K06258]
* Dg (124348349): dystroglycan 1-like [K06265]

This pathway is ECM-receptor interaction - Daphnia pulicaria.
KEGG pathway dpz04512
Class: Environmental Information Processing > Signaling molecules and interaction
